Organism: Prunus mume
Source: PlantRegMap
Method: promoter motif matches that lie in conserved elements or pass the FunTFBS conservation filter

Targets with a functional binding site (FunTFBS) (25):
LOC103318872, LOC103319650, LOC103320004, LOC103320622, LOC103321524, LOC103321724, LOC103324435, LOC103324475, LOC103326702, LOC103328051, LOC103329155, LOC103329174, LOC103332136, LOC103332812, LOC103336626, LOC103336628, LOC103338746, LOC103339109, LOC103339738, LOC103339937, LOC103340299, LOC103341170, LOC103342496, LOC103342852, LOC103343540

Targets with a motif in a conserved element (136):
LOC103318631, LOC103318782, LOC103319447, LOC103319467, LOC103320320, LOC103320406, LOC103320767, LOC103320967, LOC103321274, LOC103321555, LOC103321578, LOC103321597, LOC103321809, LOC103321819, LOC103321962, LOC103322485, LOC103322594, LOC103322810, LOC103322825, LOC103323051, LOC103323414, LOC103323813, LOC103323863, LOC103324389, LOC103324407,
LOC103324429, LOC103324571, LOC103324737, LOC103325175, LOC103325587, LOC103325833, LOC103326318, LOC103326608, LOC103326777, LOC103326943, LOC103327153, LOC103327577, LOC103327655, LOC103328359, LOC103328848, LOC103328885, LOC103329056, LOC103329264, LOC103329484, LOC103329614, LOC103329636, LOC103329656, LOC103329700, LOC103330471, LOC103330977,
LOC103331115, LOC103331876, LOC103332044, LOC103332156, LOC103332666, LOC103332917, LOC103333605, LOC103333677, LOC103333808, LOC103333809, LOC103334141, LOC103334336, LOC103334348, LOC103334425, LOC103334588, LOC103334603, LOC103334664, LOC103335092, LOC103335241, LOC103335353, LOC103335719, LOC103335737, LOC103336622, LOC103336723, LOC103336836,
LOC103336890, LOC103336891, LOC103336928, LOC103337082, LOC103337105, LOC103337107, LOC103337155, LOC103337156, LOC103337237, LOC103337272, LOC103337432, LOC103337442, LOC103337948, LOC103338039, LOC103338394, LOC103338424, LOC103338454, LOC103338708, LOC103338741, LOC103338758, LOC103338762, LOC103338821, LOC103338953, LOC103339314, LOC103339698,
LOC103339815, LOC103340003, LOC103340016, LOC103340057, LOC103340074, LOC103340316, LOC103340525, LOC103340547, LOC103340556, LOC103340680, LOC103340767, LOC103340912, LOC103340956, LOC103341463, LOC103341510, LOC103341526, LOC103341615, LOC103342417, LOC103342974, LOC103343549, LOC103343578, LOC103343627, LOC103343683, LOC103343861, LOC103343895,
LOC103344484, LOC103344485, LOC107880240, LOC107880888, LOC107881005, ndhH, rpl33, rpoB, rps15, rps18, TRNAR-ACG

Regulon: LOC103340057 targets
Product: zinc finger protein GAI-ASSOCIATED FACTOR 1
